Nicotinate and nicotinamide metabolism in Drosophila pseudoobscura pseudoobscura
Subsystem of Path2Models BMID000000141354, a genome-scale metabolic model of Drosophila pseudoobscura pseudoobscura. It holds 11 reactions and 9 genes.
The model assigns no subsystems; reactions are grouped by the KEGG pathway of their KEGG reaction, so a group may be only a fragment of its pathway. Arrows are two-way because the pipeline did not curate directions.

reaction | equation | compartment | EC | gene rule | PMID
MNXR3856_i: Nicotinate D-ribonucleoside:orthophosphate ribosyltransferase | H(+) + nicotinate + alpha-D-ribose 1-phosphate(2-) <-> beta-D-ribosylnicotinate + phosphate | intracellular | 2.4.2.1 | Dpse_GA14131 or Dpse_GA14805 | -
MNXR3870_i: Nicotinate D-ribonucleotide phosphohydrolase | nicotinate beta-D-ribonucleotide + H2O <-> beta-D-ribosylnicotinate + phosphate | intracellular | 3.1.3.5 | Dpse_GA15652 or Dpse_GA17406 or Dpse_GA22323 | -
MNXR55749_i: Nicotinate D-ribonucleotide:diphosphate phosphoribosyltransferase | H(+) + nicotinate + 5-phosphoribosyl diphosphate <-> diphosphate(3-) + nicotinate beta-D-ribonucleotide | intracellular | 2.4.2.11 | Dpse_GA17636 | -
MNXR3836_i: ATP:nicotinamide-nucleotide adenylyltransferase | H(+) + nicotinate beta-D-ribonucleotide + ATP <-> diphosphate(3-) + deamido-NAD(2-) | intracellular | 2.7.7.1, 2.7.7.18 | Dpse_GA30135 | -
MNXR33034_i: Deamido-NAD+:L-glutamine amido-ligase (AMP-forming) | H2O + ATP + deamido-NAD(2-) + L-glutamine zwitterion <-> H(+) + diphosphate(3-) + AMP + NAD(+) + L-glutamate | intracellular | 6.3.1.5, 6.3.5.1 | Dpse_GA22140 | -
MNXR3827_i: ATP:nicotinamide-nucleotide adenylyltransferase | H(+) + ATP + beta-nicotinamide D-ribonucleotide <-> diphosphate(3-) + NAD(+) | intracellular | 2.7.7.1, 2.7.7.18 | Dpse_GA30135 | -
MNXR3759_i: ATP:NAD+ 2'-phosphotransferase | H(+) + NADP(+) + ADP <-> ATP + NAD(+) | intracellular | 2.7.1.23 | Dpse_GA17329 | -
MNXR3769_i: deamido-NAD+:ammonia ligase (AMP-forming) | H(+) + diphosphate(3-) + AMP + NAD(+) <-> NH4(+) + ATP + deamido-NAD(2-) | intracellular | 6.3.1.5, 6.3.5.1 | Dpse_GA22140 | -
MNXR3771_i: NADPH:NAD+ oxidoreductase | NADPH + NAD(+) <-> NADH(2-) + NADP(+) | intracellular | 1.6.1.1, 1.6.1.2 | Dpse_GA17329 | -
MNXR15016_i: Nicotinamide ribonucleotide phosphohydrolase | H2O + beta-nicotinamide D-ribonucleotide <-> beta-nicotinamide D-riboside + phosphate | intracellular | 3.1.3.5 | Dpse_GA15652 or Dpse_GA17406 or Dpse_GA22323 | -
MNXR4360_i: N-Ribosylnicotinamide:orthophosphate ribosyltransferase | H(+) + nicotinamide + alpha-D-ribose 1-phosphate(2-) <-> beta-nicotinamide D-riboside + phosphate | intracellular | 2.4.2.1 | Dpse_GA14131 or Dpse_GA14805 | -

Genes: Dpse_GA15652, Dpse_GA17406, Dpse_GA22323, Dpse_GA14131, Dpse_GA14805, Dpse_GA30135, Dpse_GA22140, Dpse_GA17636, Dpse_GA17329